One subsystem of AGORA2 Fusobacterium ulcerans 12 1B, a genome-scale metabolic model of Fusobacterium ulcerans 12 1B, version 2.01: 30 reactions and 25 genes.

1. 3-deoxy-D-manno-octulosonic-acid 8-phosphate synthease, reversible, EC 2.5.1.55
   D-Arabinose 5-phosphate + Water + Phosphoenolpyruvate <=> 3-Deoxy-D-manno-octulosonate 8-phosphate + hydrogenphosphate  (cytosol)
   Genes: HMPREF0402_RS11825

2. 3-deoxy-manno-octulosonate-8-phosphatase, EC 3.1.3.45
   Water + 3-Deoxy-D-manno-octulosonate 8-phosphate => 3-Deoxy-D-manno-2-octulosonate + hydrogenphosphate  (cytosol)
   Genes: HMPREF0402_RS10690 or WP_008697516.1

3. 3-deoxy-manno-octulosonate cytidylyltransferase, EC 2.7.7.38
   CTP + 3-Deoxy-D-manno-2-octulosonate => CMP-3-deoxy-D-manno-octulosonate + Diphosphate  (cytosol)
   Genes: (kdsB or HMPREF0402_RS09450) or (C4N20_RS06870 or HMPREF0402_RS01510 or HMPREF0402_RS15115)

4. 3-deoxy-D-manno-octulosonic acid transferase, EC 2.4.99.13
   CMP-3-deoxy-D-manno-octulosonate + KDO-lipid IV(A) <=> CMP + proton + KDO(2)-lipid IV(A)  (cytosol)
   Genes: HMPREF0402_RS13935

5. Endotoxin Synthesis (lauroyl transferase), EC 2.3.1.-
   Dodecanoyl-ACP (n-C12:0ACP) + KDO(2)-lipid IV(A) => acyl carrier protein + KDO(2)-lipid IV(A) with laurate  (cytosol)
   Genes: HMPREF0402_RS08430

6. Endotoxin Synthesis (myristoyl transferase), EC 2.3.1.-
   KDO(2)-lipid IV(A) with laurate + Myristoyl-ACP (n-C14:0ACP) => acyl carrier protein + KDO(2)-lipid (A)  (cytosol)

7. heptosyltransferase I (LPS core synthesis), EC 2.4.1.-
   ADP-L-glycero-D-manno-heptose + KDO(2)-lipid (A) => ADP + proton + heptosyl-kdo2-lipidA  (cytosol)

8. heptosyltransferase II (LPS core synthesis), EC 2.4.1.-
   ADP-L-glycero-D-manno-heptose + heptosyl-kdo2-lipidA => ADP + proton + heptosyl-heptosyl-kdo2-lipidA  (cytosol)
   Genes: HMPREF0402_RS16665 or HMPREF0402_RS16670 or HMPREF0402_RS16655

9. LPS heptose kinase I (LPS core synthesis), EC 2.7.1.166
   ATP + heptosyl-heptosyl-kdo2-lipidA => ADP + proton + phospho-heptosyl-heptosyl-kdo2-lipidA  (cytosol)

10. heptosyltransferase III (LPS core synthesis), EC 2.4.1.-
   ADP-L-glycero-D-manno-heptose + phospho-heptosyl-heptosyl-kdo2-lipidA => ADP + proton + heptosyl-phospho-heptosyl-heptosyl-kdo2-lipidA  (cytosol)

11. LPS heptose kinase II (LPS core synthesis), EC 2.7.1.167
   ATP + heptosyl-phospho-heptosyl-heptosyl-kdo2-lipidA => ADP + proton + phospho-heptosyl-phospho-heptosyl-heptosyl-kdo2-lipidA  (cytosol)
   Genes: HMPREF0402_RS16660 or HMPREF0402_RS02030

12. 3-deoxy-D-manno-octulosonic acid transferase III (LPS core biosynthesis), EC 2.4.99.12
   CMP-3-deoxy-D-manno-octulosonate + phospho-heptosyl-phospho-heptosyl-heptosyl-kdo2-lipidA => CMP + proton + kdo-phospho-heptosyl-phospho-heptosyl-heptosyl-kdo2-lipidA  (cytosol)

13. rhamnosyltransferase I (LPS core biosynthesis), EC 2.4.1.-
   dTDP-L-rhamnose + kdo-phospho-heptosyl-phospho-heptosyl-heptosyl-kdo2-lipidA => dTDP + proton + inner core oligosaccharide lipid A (E coli)  (cytosol)

14. glucosyltransferase I (LPS core synthesis), EC 2.4.1.-
   inner core oligosaccharide lipid A (E coli) + UDPglucose => glucosyl-inner core oligosaccharide lipid A + proton + UDP  (cytosol)

15. galactosyltransferase I (LPS core synthesis), EC 2.4.1.-
   glucosyl-inner core oligosaccharide lipid A + UDPglucose => galactosyl-glucosyl-inner core oligosaccharide lipid A + proton + UDP  (cytosol)

16. glucosyltransferase II (LPS core synthesis), EC 2.4.1.-
   galactosyl-glucosyl-inner core oligosaccharide lipid A + UDPglucose => glucosyl-galactosyl-glucosyl-inner core oligosaccharide lipid A + proton + UDP  (cytosol)

17. glucosyltransferase III (LPS core synthesis), EC 2.4.1.-
   glucosyl-galactosyl-glucosyl-inner core oligosaccharide lipid A + UDPglucose => glucosyl-glucosyl-galactosyl-glucosyl-inner core oligosaccharide lipid A + proton + UDP  (cytosol)

18. heptosyltransferase IV (LPS core synthesis), EC 2.4.1.56
   ADP-L-glycero-D-manno-heptose + glucosyl-glucosyl-galactosyl-glucosyl-inner core oligosaccharide lipid A => ADP + core oligosaccharide lipid A + proton  (cytosol)

19. 3-deoxy-D-manno-octulosonic acid transferase, EC 2.4.99.12
   CMP-3-deoxy-D-manno-octulosonate + 2,3,23-Tetrakis(beta-hydroxymyristoyl)-D-glucosaminyl-1,6-beta-D-glucosamine 1,4-bisphosphate => CMP + proton + KDO-lipid IV(A)  (cytosol)
   Genes: HMPREF0402_RS13935

20. sedoheptulose 7-phosphate isomerase (reversible), EC 5.3.1.-
   Sedoheptulose 7-phosphate <=> D-Glycero-D-manno-heptose 7-phosphate  (cytosol)

21. D-glycero-D-manno-heptose 7-phosphate kinase, EC 2.7.1.167, 2.7.7.70
   ATP + D-Glycero-D-manno-heptose 7-phosphate => ADP + D-Glycero-D-manno-heptose 1,7-bisphosphate + proton  (cytosol)

22. D-glycero-D-manno-heptose 1,7-bisphosphate phosphatase, EC 3.1.3.82, 3.1.3.83
   D-Glycero-D-manno-heptose 1,7-bisphosphate + Water => D-Glycero-D-manno-heptose 1-phosphate + hydrogenphosphate  (cytosol)
   Genes: HMPREF0402_RS14675

23. D-glycero-D-manno-hepose 1-phosphate adenyltransferase, EC 2.7.1.167, 2.7.7.70
   ATP + D-Glycero-D-manno-heptose 1-phosphate + proton => ADP-D-glycero-D-manno-heptose + Diphosphate  (cytosol)

24. ADP-D-glycero-D-manno-heptose epimerase, EC 5.1.3.20
   ADP-D-glycero-D-manno-heptose => ADP-L-glycero-D-manno-heptose  (cytosol)
   Genes: HMPREF0402_RS00820

25. dTDP-4-dehydrorhamnose reductase, reversible, EC 1.1.1.133
   dTDP-4-dehydro-6-deoxy-L-mannose(2-) + proton + Nicotinamide adenine dinucleotide phosphate - reduced <=> dTDP-L-rhamnose + Nicotinamide adenine dinucleotide phosphate  (cytosol)
   Genes: HMPREF0402_RS02005 or HMPREF0402_RS02005

26. UDP-3-O-acetylglucosamine deacetylase, EC 3.5.1.108
   Water + UDP-3-O-(3-hydroxytetradecanoyl)-N-acetylglucosamine => Acetate + UDP-3-O-(3-hydroxytetradecanoyl)-D-glucosamine  (cytosol)
   Genes: HMPREF0402_RS02250 or lpxC

27. UDP-3-O-(3-hydroxymyristoyl)glucosamine acyltransferase, EC 2.3.1.191
   (R)-3-Hydroxytetradecanoyl-[acyl-carrier protein] + UDP-3-O-(3-hydroxytetradecanoyl)-D-glucosamine => acyl carrier protein + proton + UDP-2,3-bis(3-hydroxytetradecanoyl)glucosamine  (cytosol)
   Genes: HMPREF0402_RS04335

28. Lipid A disaccaride synthase, EC 2.4.1.182
   2,3-Bis(3-hydroxytetradecanoyl)-beta-D-glucosaminyl 1-phosphate + UDP-2,3-bis(3-hydroxytetradecanoyl)glucosamine => proton + Lipid A Disaccharide + UDP  (cytosol)
   Genes: WP_008696207.1 or HMPREF0402_RS02270

29. Tetraacyldisaccharide 4kinase, EC 2.7.1.130
   ATP + Lipid A Disaccharide => ADP + proton + 2,3,23-Tetrakis(beta-hydroxymyristoyl)-D-glucosaminyl-1,6-beta-D-glucosamine 1,4-bisphosphate  (cytosol)
   Genes: HMPREF0402_RS08800 or lpxK

30. UDP-sugar hydrolase, EC 3.6.1.45
   Water + UDP-2,3-bis(3-hydroxytetradecanoyl)glucosamine => 2 proton + 2,3-Bis(3-hydroxytetradecanoyl)-beta-D-glucosaminyl 1-phosphate + UMP  (cytosol)

Subsystem: Lipopolysaccharide biosynthesis